Urea degradation in Nocardia aurantia

Class: Nitrogen metabolism. Proteins placed by automatic annotation (unreviewed entries).

Sub-pathway: CO(2) and NH(3) from urea (urease route)
Step 1 of 1: urease (EC 3.5.1.5). Genes: ureB (NRB56_18430, A0A7K0DKE7), ureA (NRB56_18420, A0A7K0DKN8), ureC (NRB56_18440, A0A7K0DKV7)
  urea + 2 H2O + H(+) = hydrogencarbonate + 2 NH4(+) [RHEA:20557]
